Tricarboxylic acid cycle in Sagittula marina

Class: Carbohydrate metabolism. Proteins placed by automatic annotation (unreviewed entries).

Sub-pathway: isocitrate from oxaloacetate
Step 1 of 2: citrate synthase (unknown stereospecificity) (EC 2.3.3.16); citrate (Si)-synthase (EC 2.3.3.1). Genes: GGQ68_003129 (A0A7W6DS95)
  oxaloacetate + acetyl-CoA + H2O = citrate + CoA + H(+) [RHEA:16845]
Step 2 of 2: aconitate hydratase (EC 4.2.1.3); 2-methylisocitrate dehydratase (EC 4.2.1.99). Genes: GGQ68_003014 (A0A7W6GSP8)
  citrate = D-threo-isocitrate [RHEA:10336]
  (2S,3R)-3-hydroxybutane-1,2,3-tricarboxylate = 2-methyl-cis-aconitate + H2O [RHEA:17941]

Sub-pathway: succinate from succinyl-CoA (ligase route)
Step 1 of 1: succinate--CoA ligase (ADP-forming) (EC 6.2.1.5); succinate--CoA ligase (GDP-forming) (EC 6.2.1.4). Genes: sucD (GGQ68_002270, A0A7W6DS69), sucD (GGQ68_002319, A0A7W6GS24)
  succinate + ATP + CoA = succinyl-CoA + ADP + phosphate [RHEA:17661]
  GTP + succinate + CoA = succinyl-CoA + GDP + phosphate [RHEA:22120]
Step 1 of 1: succinate--CoA ligase (ADP-forming) (EC 6.2.1.5); succinate--CoA ligase (GDP-forming) (EC 6.2.1.4); malate--CoA ligase (EC 6.2.1.9). Genes: sucC (GGQ68_002269, A0A7W6DQN6), sucC (GGQ68_002321, A0A7W6GSW3)
  succinate + ATP + CoA = succinyl-CoA + ADP + phosphate [RHEA:17661]
  GTP + succinate + CoA = succinyl-CoA + GDP + phosphate [RHEA:22120]
  (S)-malate + ATP + CoA = (S)-malyl-CoA + ADP + phosphate [RHEA:26193]

Sub-pathway: fumarate from succinate (eukaryal route)
Step 1 of 1: succinate dehydrogenase (EC 1.3.5.1). Genes: GGQ68_002333 (A0A7W6DSP3), GGQ68_002335 (A0A7W6GSP1)
  a quinone + succinate = fumarate + a quinol [RHEA:40523]

Sub-pathway: (S)-malate from fumarate
Step 1 of 1: fumarate hydratase (EC 4.2.1.2). Genes: fumC (GGQ68_001593, A0A7W6GTJ0)
  (S)-malate = fumarate + H2O [RHEA:12460]
